Cell wall biosynthesis in Photobacterium angustum S14
Subsystem of AGORA2 Photobacterium angustum S14, a genome-scale metabolic model of Photobacterium angustum S14, version 2.01. It holds 42 reactions and 21 genes.
Reactions are grouped by the subsystem they have in other AGORA2 strains.

1. glucosamine-1-phosphate N-acetyltransferase (G1PACT), EC 2.3.1.157
   Acetyl-CoA + D-Glucosamine 1-phosphate => N-Acetyl-D-glucosamine 1-phosphate + CoA + H+  (cytoplasm)
   Genes: Photobacterium_angustum_S14__.RAST.CDS.400 and Photobacterium_angustum_S14__.RAST.CDS.400
   MetaNetX MNXR2417

2. glutamine synthetase (uaaAgld) (GLNSP1), EC 6.3.1.2
   ATP + Ammonium + Undecaprenyl-diphospho-N-acetylmuramoyl-(N-acetylglucosamine)-L-alanyl-D-glutamyl-L-lysyl-D-alanyl-D-alanine => ADP + H+ + phosphate + Undecaprenyl-diphospho-N-acetylmuramoyl-(N-acetylglucosamine)-L-alanyl-D-glutaminyl-L-lysyl-D-alanyl-D-alanine  (cytoplasm)
   Genes: Photobacterium_angustum_S14__.RAST.CDS.497
   MetaNetX MNXR83019

3. Hexadecanoyl(palmitoyl)-glycerol-3-phosphate O-acyltransferase (HDG3PACT)
   Glycerol 3-phosphate + fa6coa,Iso-C16:0 CoA Isohexadecanoyl-CoA <=> 1-hexadecanoyl-sn-glycerol 3-phosphate + CoA  (cytoplasm)
   Genes: Photobacterium_angustum_S14__.RAST.CDS.266 or (Photobacterium_angustum_S14__.RAST.CDS.2849 and Photobacterium_angustum_S14__.RAST.CDS.2283)
   MetaNetX MNXR80496

4. phosphoglucosamine mutase (PGAMT), EC 5.4.2.10
   D-Glucosamine 1-phosphate <=> D-Glucosamine 6-phosphate  (cytoplasm)
   Genes: Photobacterium_angustum_S14__.RAST.CDS.2698
   MetaNetX MNXR4183

5. Polyglycerol-phosphate alpha-glucosyltransferase (PGPGT)
   Prenol-45n teichoic acid + 45 UDPglucose <=> 45 H+ + Prenol-45n teichoic acid-glucose substituted + 45 UDP  (cytoplasm)
   Genes: Photobacterium_angustum_S14__.RAST.CDS.217
   MetaNetX MNXR80491

6. Stearoyl-glycerol-3-phosphate O-acyltransferase (SGAT)
   Glycerol 3-phosphate + Stearoyl-CoA (n-C18:0CoA) => 1-octadecanoyl-sn-glycerol 3-phosphate + CoA  (cytoplasm)
   Genes: Photobacterium_angustum_S14__.RAST.CDS.266 or (Photobacterium_angustum_S14__.RAST.CDS.2849 and Photobacterium_angustum_S14__.RAST.CDS.2283)
   MetaNetX MNXR92341

7. Tetradecanoyl-CoA(myristoyl)-glycerol-3-phosphate O-acyltransferase (TDG3PACT)
   Glycerol 3-phosphate + Tetradecanoyl-CoA (n-C14:0CoA) <=> 1-tetradecanoyl-sn-glycerol 3-phosphate + CoA  (cytoplasm)
   Genes: Photobacterium_angustum_S14__.RAST.CDS.266 or (Photobacterium_angustum_S14__.RAST.CDS.2283 and Photobacterium_angustum_S14__.RAST.CDS.2849)
   MetaNetX MNXR28660

8. DTDP-4-Dehydrorhamnose 3, 5-Epimerase (TDPDRE), EC 5.1.3.13
   dTDP-4-dehydro-6-deoxy-alpha-D-glucose(2-) => dTDP-4-dehydro-6-deoxy-L-mannose(2-)  (cytoplasm)
   MetaNetX MNXR74752

9. Myristoyl-lipoteichoic acid synthesis n=24 linked glucose substituted (TECA2S140)
   Myristoyllipoteichoic acid (n=24), linked, unsubstituted + 24 UDPglucose <=> 24 H+ + Myristoyllipoteichoic acid (n=24), linked, glucose substituted + 24 UDP  (cytoplasm)
   Genes: Photobacterium_angustum_S14__.RAST.CDS.217
   MetaNetX MNXR80535

10. Palmitoyl-lipoteichoic acid synthesis n=24 linked glucose substituted (TECA2S160)
   Palmitoyllipoteichoic acid (n=24), linked, unsubstituted + 24 UDPglucose <=> 24 H+ + Palmitoyllipoteichoic acid (n=24), linked, glucose substituted + 24 UDP  (cytoplasm)
   Genes: Photobacterium_angustum_S14__.RAST.CDS.217
   MetaNetX MNXR80534

11. Stearoyl-lipoteichoic acsd synthesis n=24 linked glucose substituted (TECA2S180)
   Stearoyllipoteichoic acid (n=24), linked, unsubstituted + 24 UDPglucose <=> 24 H+ + Stearoyllipoteichoic acid (n=24), linked, glucose substituted + 24 UDP  (cytoplasm)
   Genes: Photobacterium_angustum_S14__.RAST.CDS.217
   MetaNetX MNXR80536

12. Anteisopentadecanoyl-lipoteichoic acid synthesis n=24 linked glucose substituted (TECA2SAI15)
   Anteisopentadecanoyllipoteichoic acid (n=24), linked, unsubstituted + 24 UDPglucose <=> Anteisopentadecanoyllipoteichoic acid (n=24), linked, glucose substituted + 24 H+ + 24 UDP  (cytoplasm)
   Genes: Photobacterium_angustum_S14__.RAST.CDS.217
   MetaNetX MNXR80541

13. Anteisoheptadecanoyl-lipoteichoic acid synthesis n=24 linked glucose substituted (TECA2SAI17)
   Anteisoheptadecanoyllipoteichoic acid (n=24), linked, unsubstituted + 24 UDPglucose <=> Anteisoheptadecanoyllipoteichoic acid (n=24), linked, glucose substituted + 24 H+ + 24 UDP  (cytoplasm)
   Genes: Photobacterium_angustum_S14__.RAST.CDS.217
   MetaNetX MNXR80538

14. Isotetradecanoyl-lipoteichoic acid synthesis n=24 linked glucose substituted (TECA2SI14)
   Isotetradecanoyllipoteichoic acid (n=24), linked, unsubstituted + 24 UDPglucose <=> 24 H+ + Isotetradecanoyllipoteichoic acid (n=24), linked, glucose substituted + 24 UDP  (cytoplasm)
   Genes: Photobacterium_angustum_S14__.RAST.CDS.217
   MetaNetX MNXR80539

15. Isopentadecanoyl-lipoteichoic acid synthesis n=24 linked glucose substituted (TECA2SI15)
   Isopentadecanoyllipoteichoic acid (n=24), linked, unsubstituted + 24 UDPglucose <=> 24 H+ + Isopentadecanoyllipoteichoic acid (n=24), linked, glucose substituted + 24 UDP  (cytoplasm)
   Genes: Photobacterium_angustum_S14__.RAST.CDS.217
   MetaNetX MNXR80540

16. Isohexadecanoyl-lipoteichoic acid synthesis n=24 linked glucose substituted (TECA2SI16)
   Isohexadecanoyllipoteichoic acid (n=24), linked, unsubstituted + 24 UDPglucose <=> 24 H+ + Isohexadecanoyllipoteichoic acid (n=24), linked, glucose substituted + 24 UDP  (cytoplasm)
   Genes: Photobacterium_angustum_S14__.RAST.CDS.217
   MetaNetX MNXR80542

17. Isoheptadecanoyl-lipoteichoic acid synthesis n=24 linked glucose substituted (TECA2SI17)
   Isoheptadecanoyllipoteichoic acid (n=24), linked, unsubstituted + 24 UDPglucose <=> 24 H+ + Isoheptadecanoyllipoteichoic acid (n=24), linked, glucose substituted + 24 UDP  (cytoplasm)
   Genes: Photobacterium_angustum_S14__.RAST.CDS.217
   MetaNetX MNXR80537

18. myristoyl-lipoteichoic acid synthesis (n=24), linked, N-acetylglucosamine substituted (TECA5S140), EC 2.7.8.-
   Myristoyllipoteichoic acid (n=24), linked, unsubstituted + 24 UDP-N-acetyl-alpha-D-glucosamine(2-) <=> 24 H+ + Myristoyllipoteichoic acid (n=24), linked, N-acetyl-D-glucosamine + 24 UDP  (cytoplasm)
   Genes: Photobacterium_angustum_S14__.RAST.CDS.2426
   MetaNetX MNXR67455

19. palmitoyl-lipoteichoic acid synthesis (n=24), linked, N-acetylglucosamine substituted (TECA5S160), EC 2.7.8.-
   Palmitoyllipoteichoic acid (n=24), linked, unsubstituted + 24 UDP-N-acetyl-alpha-D-glucosamine(2-) <=> 24 H+ + Palmitoyllipoteichoic acid (n=24), linked, N-acetyl-D-glucosamine + 24 UDP  (cytoplasm)
   Genes: Photobacterium_angustum_S14__.RAST.CDS.2426
   MetaNetX MNXR67454

20. stearoyl-lipoteichoic acid synthesis (n=24), linked, N-acetylglucosamine substituted (TECA5S180), EC 2.7.8.-
   Stearoyllipoteichoic acid (n=24), linked, unsubstituted + 24 UDP-N-acetyl-alpha-D-glucosamine(2-) <=> 24 H+ + Stearoyllipoteichoic acid (n=24), linked, N-acetyl-D-glucosamine + 24 UDP  (cytoplasm)
   Genes: Photobacterium_angustum_S14__.RAST.CDS.2426
   MetaNetX MNXR67456

21. anteisopentadecanoyl-lipoteichoic acid synthesis (n=24), linked, N-acetylglucosamine substituted (TECA5SAI15), EC 2.7.8.-
   Anteisopentadecanoyllipoteichoic acid (n=24), linked, unsubstituted + 24 UDP-N-acetyl-alpha-D-glucosamine(2-) <=> Anteisopentadecanoyllipoteichoic acid (n=24), linked, N-acetyl-D-glucosamine + 24 H+ + 24 UDP  (cytoplasm)
   Genes: Photobacterium_angustum_S14__.RAST.CDS.2426
   MetaNetX MNXR67461

22. anteisoheptadecanoyl-lipoteichoic acid synthesis (n=24), linked, N-acetylglucosamine substituted (TECA5SAI17), EC 2.7.8.-
   Anteisoheptadecanoyllipoteichoic acid (n=24), linked, unsubstituted + 24 UDP-N-acetyl-alpha-D-glucosamine(2-) <=> Anteisoheptadecanoyllipoteichoic acid (n=24), linked, N-acetyl-D-glucosamine + 24 H+ + 24 UDP  (cytoplasm)
   Genes: Photobacterium_angustum_S14__.RAST.CDS.2426
   MetaNetX MNXR67458

23. isotetradecanoyl-lipoteichoic acid synthesis (n=24), linked, N-acetylglucosamine substituted (TECA5SI14), EC 2.7.8.-
   Isotetradecanoyllipoteichoic acid (n=24), linked, unsubstituted + 24 UDP-N-acetyl-alpha-D-glucosamine(2-) <=> 24 H+ + Isotetradecanoyllipoteichoic acid (n=24), linked, N-acetyl-D-glucosamine + 24 UDP  (cytoplasm)
   Genes: Photobacterium_angustum_S14__.RAST.CDS.2426
   MetaNetX MNXR67459

24. isopentadecanoyl-lipoteichoic acid synthesis (n=24), linked, N-acetylglucosamine substituted (TECA5SI15), EC 2.7.8.-
   Isopentadecanoyllipoteichoic acid (n=24), linked, unsubstituted + 24 UDP-N-acetyl-alpha-D-glucosamine(2-) <=> 24 H+ + Isopentadecanoyllipoteichoic acid (n=24), linked, N-acetyl-D-glucosamine + 24 UDP  (cytoplasm)
   Genes: Photobacterium_angustum_S14__.RAST.CDS.2426
   MetaNetX MNXR67460

25. isohexadecanoyl-lipoteichoic acid synthesis (n=24), linked, N-acetylglucosamine substituted (TECA5SI16), EC 2.7.8.-
   Isohexadecanoyllipoteichoic acid (n=24), linked, unsubstituted + 24 UDP-N-acetyl-alpha-D-glucosamine(2-) <=> 24 H+ + Isohexadecanoyllipoteichoic acid (n=24), linked, N-acetyl-D-glucosamine + 24 UDP  (cytoplasm)
   Genes: Photobacterium_angustum_S14__.RAST.CDS.2426
   MetaNetX MNXR67462

26. isoheptadecanoyl-lipoteichoic acid synthesis (n=24), linked, N-acetylglucosamine substituted (TECA5SI17), EC 2.7.8.-
   Isoheptadecanoyllipoteichoic acid (n=24), linked, unsubstituted + 24 UDP-N-acetyl-alpha-D-glucosamine(2-) <=> 24 H+ + Isoheptadecanoyllipoteichoic acid (n=24), linked, N-acetyl-D-glucosamine + 24 UDP  (cytoplasm)
   Genes: Photobacterium_angustum_S14__.RAST.CDS.2426
   MetaNetX MNXR67457

27. teichuronic acid n=45 unlinked GalNAc-GlcA repeated (TEICH45)
   45 UDP-N-acetyl-D-galactosamine(2-) + 45 UDP-D-glucuronate <=> 45 H+ + teichuronic acid (GlcA + GalNac, 45 repeating unit) + 45 UDP + 45 UMP  (cytoplasm)
   Genes: unknown gene and Photobacterium_angustum_S14__.RAST.CDS.2511 and unknown genes
   MetaNetX MNXR67395

28. UDP-N-acetylenolpyruvoylglucosamine reductase (UAPGR), EC 1.1.1.158
   H+ + NADPH + UDP-N-acetyl-3-O-(1-carboxyvinyl)-D-glucosamine => NADP+ + UDP-N-acetylmuramate  (cytoplasm)
   Genes: Photobacterium_angustum_S14__.RAST.CDS.4564
   MetaNetX MNXR55988

29. UDP-N-acetylmuramoyl-L-alanine synthetase (UAMAS), EC 6.3.2.8
   L-alanine + ATP + UDP-N-acetylmuramate => ADP + H+ + phosphate + UDP-N-acetylmuramoyl-L-alanine  (cytoplasm)
   Genes: Photobacterium_angustum_S14__.RAST.CDS.672
   MetaNetX MNXR55986

30. UDP-N-acetylmuramoyl-L-alanyl-D-glutamate synthetase (UAMAGS), EC 6.3.2.9
   ATP + D-Glutamate + UDP-N-acetylmuramoyl-L-alanine => ADP + H+ + phosphate + UDP-N-acetylmuramoyl-L-alanyl-D-glutamate  (cytoplasm)
   Genes: Photobacterium_angustum_S14__.RAST.CDS.669
   MetaNetX MNXR5205

31. UDP-N-acetylmuramoyl-L-alanyl-D-glutamyl-meso-2,6-diaminopimelate synthetase (UAAGDS), EC 6.3.2.13
   meso-2,6-Diaminoheptanedioate + ATP + UDP-N-acetylmuramoyl-L-alanyl-D-glutamate => ADP + H+ + phosphate + UDP-N-acetylmuramoyl-L-alanyl-D-gamma-glutamyl-meso-2,6-diaminopimelate  (cytoplasm)
   Genes: Photobacterium_angustum_S14__.RAST.CDS.666 or Photobacterium_angustum_S14__.RAST.CDS.667
   MetaNetX MNXR5186

32. UDP-N-acetylmuramoyl-L-alanyl-D-glutamyl-meso-2,6-diaminopimeloyl-D-alanyl-D-alanine synthetase (UGMDDS), EC 6.3.2.15
   D-Alanyl-D-alanine + ATP + UDP-N-acetylmuramoyl-L-alanyl-D-gamma-glutamyl-meso-2,6-diaminopimelate => ADP + H+ + phosphate + UDP-N-acetylmuramoyl-L-alanyl-D-glutamyl-meso-2,6-diaminopimeloyl-D-alanyl-D-alanine  (cytoplasm)
   MetaNetX MNXR5251

33. phospho-N-acetylmuramoyl-pentapeptide-transferase (meso-2,6-diaminopimelate) (PAPPT3), EC 2.7.8.13
   Undecaprenyl phosphate + UDP-N-acetylmuramoyl-L-alanyl-D-glutamyl-meso-2,6-diaminopimeloyl-D-alanyl-D-alanine => Undecaprenyl-diphospho-N-acetylmuramoyl-L-alanyl-D-glutamyl-meso-2,6-diaminopimeloyl-D-alanyl-D-alanine + UMP  (cytoplasm)
   Genes: Photobacterium_angustum_S14__.RAST.CDS.668
   MetaNetX MNXR4101

34. UDP-N-acetylglucosamine-N-acetylmuramyl-(pentapeptide)pyrophosphoryl-undecaprenol N-acetylglucosamine transferase (UAGPT3), EC 2.4.1.227
   UDP-N-acetyl-alpha-D-glucosamine(2-) + Undecaprenyl-diphospho-N-acetylmuramoyl-L-alanyl-D-glutamyl-meso-2,6-diaminopimeloyl-D-alanyl-D-alanine => H+ + Undecaprenyl-diphospho-N-acetylmuramoyl-(N-acetylglucosamine)-L-ala-D-glu-meso-2,6-diaminopimeloyl-D-ala-D-ala + UDP  (cytoplasm)
   Genes: Photobacterium_angustum_S14__.RAST.CDS.671
   MetaNetX MNXR55985

35. glutamine synthetase (uaagmda) (GLNSP3), EC 6.3.1.2
   ATP + Ammonium + Undecaprenyl-diphospho-N-acetylmuramoyl-(N-acetylglucosamine)-L-ala-D-glu-meso-2,6-diaminopimeloyl-D-ala-D-ala => ADP + H+ + phosphate + Undecaprenyl-diphospho-N-acetylmuramoyl-(N-acetylglucosamine)-L-alanyl-D-glutaminyl-meso-2,6-diaminopimeloyl-D-alanyl-D-alanine  (cytoplasm)
   Genes: Photobacterium_angustum_S14__.RAST.CDS.497
   MetaNetX MNXR83021

36. Peptidoglycan subunit synthesis (PEPGLY)
   Peptidoglycan polymer (n-1 subunits) + H+ + Undecaprenyl-diphospho-N-acetylmuramoyl-(N-acetylglucosamine)-L-ala-D-glu-meso-2,6-diaminopimeloyl-D-ala-D-ala => Peptidoglycan polymer (n subunits) + CO2 + Undecaprenyl diphosphate  (cytoplasm)
   Genes: Photobacterium_angustum_S14__.RAST.CDS.174 or Photobacterium_angustum_S14__.RAST.CDS.4275 or Photobacterium_angustum_S14__.RAST.CDS.715
   MetaNetX MNXR67415

37. undecaprenyl-diphosphatase (UDCPDP), EC 3.6.1.27
   H2O + Undecaprenyl diphosphate => H+ + phosphate + Undecaprenyl phosphate  (cytoplasm)
   Genes: Photobacterium_angustum_S14__.RAST.CDS.2845
   MetaNetX MNXR55989

38. UDP-N-acetylglucosamine:undecaprenylphosphate N-acetylglucosamine -1-phosphate transferase (ACGAMT), EC 2.7.8.33
   UDP-N-acetyl-alpha-D-glucosamine(2-) + Undecaprenyl phosphate => UMP + Undecaprenyl diphospho N-acetyl-glucosamine  (cytoplasm)
   Genes: Photobacterium_angustum_S14__.RAST.CDS.2426
   MetaNetX MNXR81467

39. phospho-N-acetylmuramoyl-pentapeptide-transferase (gamma-glutamate) (PAPPT2), EC 2.7.8.13
   UDP-N-acetylmuramoyl-L-alanyl-gamma-D-glutamyl-L-lysyl-D-alanyl-D-alanine + Undecaprenyl phosphate => Undecaprenyl-diphospho-N-acetylmuramoyl-L-alanyl-gamma-D-glutamyl-L-lysyl-D-alanyl-D-alanine + UMP  (cytoplasm)
   Genes: Photobacterium_angustum_S14__.RAST.CDS.668
   MetaNetX MNXR55822

40. UDP-N-acetylglucosamine-N-acetylmuramyl-(pentapeptide)pyrophosphoryl-undecaprenol N-acetylglucosamine transferase (UAGPT2), EC 2.4.1.227
   Undecaprenyl-diphospho-N-acetylmuramoyl-L-alanyl-gamma-D-glutamyl-L-lysyl-D-alanyl-D-alanine + UDP-N-acetyl-alpha-D-glucosamine(2-) => H+ + Undecaprenyl-diphospho-N-acetylmuramoyl-(N-acetylglucosamine)-L-alanyl-gamma-D-glutamyl-L-lysyl-D-alanyl-D-alanine + UDP  (cytoplasm)
   Genes: Photobacterium_angustum_S14__.RAST.CDS.671
   MetaNetX MNXR55984

41. glutamine synthetase (uaaGgla) (GLNSP2), EC 6.3.1.2
   ATP + Ammonium + Undecaprenyl-diphospho-N-acetylmuramoyl-(N-acetylglucosamine)-L-alanyl-gamma-D-glutamyl-L-lysyl-D-alanyl-D-alanine => ADP + H+ + phosphate + Undecaprenyl-diphospho-N-acetylmuramoyl-(N-acetylglucosamine)-L-alanyl-D-isoglutaminyl-L-lysyl-D-alanyl-D-alanine  (cytoplasm)
   Genes: Photobacterium_angustum_S14__.RAST.CDS.497
   MetaNetX MNXR83020

42. Undecaprenyl diphosphate synthase (UDCPDPS), EC 2.5.1.31
   Farnesyl diphosphate + 8 Isopentenyl diphosphate => 8 Diphosphate + Undecaprenyl diphosphate  (cytoplasm)
   Genes: Photobacterium_angustum_S14__.RAST.CDS.873
   MetaNetX MNXR55990

Genes: Photobacterium_angustum_S14__.RAST.CDS.2426, Photobacterium_angustum_S14__.RAST.CDS.400, Photobacterium_angustum_S14__.RAST.CDS.497, Photobacterium_angustum_S14__.RAST.CDS.266, Photobacterium_angustum_S14__.RAST.CDS.2849, Photobacterium_angustum_S14__.RAST.CDS.2283, Photobacterium_angustum_S14__.RAST.CDS.668, Photobacterium_angustum_S14__.RAST.CDS.174, Photobacterium_angustum_S14__.RAST.CDS.4275, Photobacterium_angustum_S14__.RAST.CDS.715, Photobacterium_angustum_S14__.RAST.CDS.2698, Photobacterium_angustum_S14__.RAST.CDS.217, Photobacterium_angustum_S14__.RAST.CDS.2511, Photobacterium_angustum_S14__.RAST.CDS.666, Photobacterium_angustum_S14__.RAST.CDS.667, Photobacterium_angustum_S14__.RAST.CDS.671, Photobacterium_angustum_S14__.RAST.CDS.669, Photobacterium_angustum_S14__.RAST.CDS.672, Photobacterium_angustum_S14__.RAST.CDS.4564, Photobacterium_angustum_S14__.RAST.CDS.2845, Photobacterium_angustum_S14__.RAST.CDS.873